L-arginine degradation via AST pathway in Salinisphaera hydrothermalis C41B8

Class: Amino-acid degradation. Proteins placed by automatic annotation (unreviewed entries).

Sub-pathway: L-glutamate and succinate from L-arginine
Step 2 of 5: N-succinylarginine dihydrolase (EC 3.5.3.23). Genes: astB (C41B8_09706, A0A084IL82)
  N(2)-succinyl-L-arginine + 2 H2O + 2 H(+) = N(2)-succinyl-L-ornithine + 2 NH4(+) + CO2 [RHEA:19533]
Step 4 of 5: succinylglutamate-semialdehyde dehydrogenase (EC 1.2.1.71). Genes: astD (C41B8_09701, A0A084IL81)
  N-succinyl-L-glutamate 5-semialdehyde + NAD(+) + H2O = N-succinyl-L-glutamate + NADH + 2 H(+) [RHEA:10812]
